# Ribosome biogenesis in eukaryotes - Phyllostomus discolor (pale spear-nosed bat)
KEGG pathway pdic03008
Organism: Phyllostomus discolor (pale spear-nosed bat) (Eukaryotes > Animals > Mammals > Chiroptera)
Projected from a reference pathway through KEGG orthologs, so not all of it need apply to this organism.
Class: Genetic Information Processing > Translation

Ribosomes are the cellular factories responsible for making proteins. In eukaryotes, ribosome biogenesis involves the production and correct assembly of four rRNAs and about 80 ribosomal proteins. It requires hundreds of factors not present in the mature particle. In the absence of these proteins, ribosome biogenesis is stalled and cell growth is terminated even under optimal growth conditions. The primary pre-rRNA transcript is assembled into the 90S pre-ribosome, which contains both 40S and 60S assembly factors. Within this complex, the pre-rRNA is cleaved. pre-60S ribosomes are subjected to several sequential processing steps in the nucleoplasm involving numerous assembly intermediates before it is exported to the cytoplasm and matured into the 60S ribosomal subunit. The pre-40S ribosome is matured to the small ribosomal subunit in the cytoplasm by cleavage.

[Genes]
  NOB1 (114488102): RNA-binding protein NOB1 [K11883]
  CSNK2A2 (114488132): casein kinase II subunit alpha' isoform X1 [K03097; EC 2.7.11.1]
  EFL1 (114488518): elongation factor-like GTPase 1 [K14536; EC 3.6.5.-]
  MPHOSPH10 (114488584): U3 small nucleolar ribonucleoprotein protein MPP10 [K14559]
  114488699: small nucleolar RNA SNORD3 [K14483]
  WDR3 (114489058): WD repeat-containing protein 3 [K14556]
  114489263: small nucleolar RNA SNORD3 [K14483]
  114489544: small nucleolar RNA SNORD3 [K14483]
  RAN (114489725): GTP-binding nuclear protein Ran [K07936]
  114489806: large subunit 5S ribosomal RNA [K01981]
  114489807: large subunit 5S ribosomal RNA [K01981]
  114489808: large subunit 5S ribosomal RNA [K01981]
  114489811: large subunit 5S ribosomal RNA [K01981]
  114489822: large subunit 5S ribosomal RNA [K01981]
  114489833: large subunit 5S ribosomal RNA [K01981]
  114489845: large subunit 5S ribosomal RNA [K01981]
  POP4 (114490139): ribonuclease P protein subunit p29 [K03538; EC 3.1.26.5]
  NOP10 (114490285): H/ACA ribonucleoprotein complex subunit 3 [K11130]
  XRN1 (114490447): 5'-3' exoribonuclease 1 isoform X1 [K12618; EC 3.1.13.-]
  PWP2 (114490452): periodic tryptophan protein 2 homolog [K14558]
  NMD3 (114490811): 60S ribosomal export protein NMD3 [K07562]
  LSG1 (114491041): large subunit GTPase 1 homolog [K14539; EC 3.6.1.-]
  114491286: small nucleolar RNA SNORD3 [K14483]
  AK6 (114491502): adenylate kinase isoenzyme 6 isoform X2 [K18532; EC 2.7.4.3]
  GTPBP4 (114491617): nucleolar GTP-binding protein 1 [K06943]
  RPP38 (114491747): ribonuclease P protein subunit p38 [K14523; EC 3.1.26.5]
  FCF1 (114491812): rRNA-processing protein FCF1 homolog [K14566]
  GAR1 (114492563): H/ACA ribonucleoprotein complex subunit 1 [K11128]
  IMP3 (114492818): U3 small nucleolar ribonucleoprotein protein IMP3 [K14560]
  RPP25 (114493152): ribonuclease P protein subunit p25 [K14525; EC 3.1.26.5]
  114493505: small nucleolar RNA U3 [K14483]
  114493506: small nucleolar RNA SNORD3 [K14483]
  114493507: small nucleolar RNA SNORD3 [K14483]
  114493508: small nucleolar RNA SNORD3 [K14483]
  MDN1 (114494361): midasin isoform X1 [K14572]
  NOP58 (114494397): nucleolar protein 58 isoform X1 [K14565]
  WDR75 (114494559): WD repeat-containing protein 75 [K14552]
  CSNK2B (114494606): casein kinase II subunit beta [K03115]
  114495730: small nucleolar RNA U3 [K14483]
  114495731: small nucleolar RNA SNORD3 [K14483]
  114495732: small nucleolar RNA SNORD3 [K14483]
  114495733: small nucleolar RNA U3 [K14483]
  114495734: small nucleolar RNA SNORD3 [K14483]
  BMS1 (114496044): ribosome biogenesis protein BMS1 homolog isoform X2 [K14569]
  114496190: LOW QUALITY PROTEIN: adenylate kinase isoenzyme 6-like [K18532; EC 2.7.4.3]
  RPP30 (114496521): ribonuclease P protein subunit p30 [K03539; EC 3.1.26.5]
  RPP40 (114496609): ribonuclease P protein subunit p40 isoform X1 [K14530; EC 3.1.26.5]
  GNL2 (114497408): nucleolar GTP-binding protein 2 [K14537]
  RIOK1 (114497496): serine/threonine-protein kinase RIO1 [K07178; EC 2.7.11.1]
  114498162: small nucleolar RNA U3 [K14483]
  114498164: small nucleolar RNA SNORD3 [K14483]
  114498165: small nucleolar RNA SNORD3 [K14483]
  114498166: small nucleolar RNA SNORD3 [K14483]
  114498167: small nucleolar RNA SNORD3 [K14483]
  114498168: small nucleolar RNA SNORD3 [K14483]
  NOL6 (114498277): nucleolar protein 6 [K14544]
  RPP25L (114498406): ribonuclease P protein subunit p25-like protein [K14525; EC 3.1.26.5]
  114498829: ribonuclease P protein subunit p20-like [K14527; EC 3.1.26.5]
  NXF1 (114499314): nuclear RNA export factor 1 [K14284]
  WDR36 (114499486): WD repeat-containing protein 36 [K14554]
  WDR43 (114499804): WD repeat-containing protein 43 [K14546]
  XPO1 (114499870): exportin-1 isoform X1 [K14290]
  NAT10 (114500091): RNA cytidine acetyltransferase [K14521; EC 2.3.1.-]
  REXO2 (114500189): oligoribonuclease, mitochondrial isoform X1 [K13288; EC 3.1.-.-]
  GNL3 (114501962): guanine nucleotide-binding protein-like 3 [K14538]
  114502233: small nucleolar RNA SNORD3 [K14483]
  114502234: small nucleolar RNA U3 [K14483]
  114502235: small nucleolar RNA SNORD3 [K14483]
  REXO1 (114502453): RNA exonuclease 1 homolog [K14570; EC 3.1.-.-]
  UTP18 (114503463): U3 small nucleolar RNA-associated protein 18 homolog [K14553]
  AFG2A (114503572): ATPase family protein 2 homolog [K14575]
  DROSHA (114504019): ribonuclease 3 isoform X1 [K03685; EC 3.1.26.3]
  SBDS (114504042): ribosome maturation protein SBDS [K14574]
  UTP6 (114504049): U3 small nucleolar RNA-associated protein 6 homolog [K14557]
  TBL3 (114504061): transducin beta-like protein 3 isoform X1 [K14555]
  REXO5 (114504363): LOW QUALITY PROTEIN: RNA exonuclease 5 [K14570; EC 3.1.-.-]
  114504473: small nucleolar RNA U3 [K14483]
  114504474: small nucleolar RNA SNORD3 [K14483]
  UTP14A (114504676): U3 small nucleolar RNA-associated protein 14 homolog A isoform X1 [K14567]
  NXF3 (114504877): LOW QUALITY PROTEIN: nuclear RNA export factor 3 [K14284]
  GNL3L (114504965): guanine nucleotide-binding protein-like 3-like protein isoform X1 [K14538]
  DKC1 (114504971): H/ACA ribonucleoprotein complex subunit DKC1 isoform X1 [K11131; EC 5.4.99.-]
  114505930: small nucleolar RNA SNORD3 [K14483]
  114505931: small nucleolar RNA SNORD3 [K14483]
  CSNK2A1 (114505943): casein kinase II subunit alpha isoform X1 [K03097; EC 2.7.11.1]
  NOP56 (114506212): nucleolar protein 56 [K14564]
  XRN2 (114506228): 5'-3' exoribonuclease 2 isoform X1 [K12619; EC 3.1.13.-]
  NXT1 (114506411): NTF2-related export protein 1 [K14285]
  EIF6 (114506930): eukaryotic translation initiation factor 6 [K03264]
  114507222: small nucleolar RNA SNORD3 [K14483]
  POP7 (114507323): ribonuclease P protein subunit p20 isoform X1 [K14527; EC 3.1.26.5]
  RBM28 (114507613): RNA-binding protein 28 [K14573]
  RCL1 (114508047): RNA 3'-terminal phosphate cyclase-like protein isoform X1 [K11108]
  114508298: small nucleolar RNA U3 [K14483]
  114508299: small nucleolar RNA SNORD3 [K14483]
  RIOK2 (114508563): serine/threonine-protein kinase RIO2 [K07179; EC 2.7.11.1]
  IMP4 (114508636): U3 small nucleolar ribonucleoprotein protein IMP4 isoform X2 [K14561]
  114509050: small nucleolar RNA SNORD3 [K14483]
  114509051: small nucleolar RNA SNORD3 [K14483]
  POP5 (114509083): ribonuclease P/MRP protein subunit POP5 [K03537; EC 3.1.26.5]
  UTP15 (114509177): U3 small nucleolar RNA-associated protein 15 homolog [K14549]
  FBLL1 (114509610): rRNA/tRNA 2'-O-methyltransferase fibrillarin-like protein 1 [K14563; EC 2.1.1.-]
  NHP2 (114509705): H/ACA ribonucleoprotein complex subunit 2 [K11129]
  TCOF1 (114510294): treacle protein isoform X1 [K14562]
  FBL (114511587): rRNA 2'-O-methyltransferase fibrillarin [K14563; EC 2.1.1.-]
  114512185: small nucleolar RNA SNORD3 [K14483]
  114512186: small nucleolar RNA SNORD3 [K14483]
  HEATR1 (114512282): HEAT repeat-containing protein 1 [K14550]
  NVL (114512338): nuclear valosin-containing protein-like isoform X2 [K14571]
  114512503: 18S ribosomal RNA [K01979]
  114512504: 28S ribosomal RNA [K01982]
  114512505: large subunit 5.8S ribosomal RNA [K01986]
  114512600: small nucleolar RNA SNORD3 [K14483]
  114512601: small nucleolar RNA SNORD3 [K14483]
  RRP7A (114513379): ribosomal RNA-processing protein 7 homolog A [K14545]
  SNU13 (114513391): NHP2-like protein 1 [K12845]
  114513567: small nucleolar RNA SNORD3 [K14483]
  EMG1 (114513687): ribosomal RNA small subunit methyltransferase NEP1 [K14568; EC 2.1.1.260]
  114514326: small nucleolar RNA U3 [K14483]
  114514327: small nucleolar RNA SNORD3 [K14483]
  POP1 (114514675): ribonucleases P/MRP protein subunit POP1 isoform X2 [K01164; EC 3.1.26.5]
  114514920: small nucleolar RNA U3 [K14483]
  114514921: small nucleolar RNA SNORD3 [K14483]
  114515423: small nucleolar RNA SNORD3 [K14483]
  UTP4 (114515498): U3 small nucleolar RNA-associated protein 4 homolog [K14548]

[Related pathways]
  Ribosome
